L-phenylalanine degradation in Temnothorax longispinosus

Class: Amino-acid degradation. Proteins placed by automatic annotation (unreviewed entries).

Sub-pathway: acetoacetate and fumarate from L-phenylalanine
Step 4 of 6: homogentisate 1,2-dioxygenase (EC 1.13.11.5). Genes: DBV15_08492 (A0A4S2KMW7)
  homogentisate + O2 = 4-maleylacetoacetate + H(+) [RHEA:15449]
Step 5 of 6: maleylacetoacetate isomerase (EC 5.2.1.2); glutathione transferase (EC 2.5.1.18). Genes: DBV15_08901 (A0A4S2JLI8)
  4-maleylacetoacetate = 4-fumarylacetoacetate [RHEA:14817]
  RX + glutathione = an S-substituted glutathione + a halide anion + H(+) [RHEA:16437]
Step 6 of 6: fumarylacetoacetase (EC 3.7.1.2). Genes: DBV15_06282 (A0A4S2KF09)
  4-fumarylacetoacetate + H2O = acetoacetate + fumarate + H(+) [RHEA:10244]
